A KEGG organism pathway
Organism: Staphylococcus simulans (Prokaryotes > Bacteria > Bacilli > Staphylococcus)
Derived from the reference map by orthology, which does not show that the pathway is active here.

[Reactions]
* Malonyl-CoA + Acyl-carrier protein => Malonyl-[acyl-carrier protein]. Malonyl-CoA + Acyl-carrier protein <=> CoA + Malonyl-[acyl-carrier protein] (R01626, EC 2.3.1.39). Catalysed by [acyl-carrier-protein] S-malonyltransferase: fabD (AL483_05650).
* Apo-[acyl-carrier protein] => Acyl-carrier protein. CoA + Apo-[acyl-carrier protein] <=> Adenosine 3',5'-bisphosphate + Acyl-carrier protein (R01625, EC 2.7.8.7). Catalysed by holo-[acyl-carrier protein] synthase: AL483_01995.

[Other genes on the map]
* AL483_05640: acyl carrier protein [K02078]

Name of this pathway: Mycolic acid biosynthesis - Staphylococcus simulans
KEGG pathway ssif00074
Class: Metabolism > Lipid metabolism
